Organism: Macleaya cordata. Proteins placed by automatic annotation (unreviewed entries).

Member: glycine hydroxymethyltransferase (EC 2.1.2.1). Genes: BVC80_261g3 (A0A200Q5B7), BVC80_8865g14 (A0A200Q6P7), BVC80_41g34 (A0A200QMR2), BVC80_5g15 (A0A200QXQ5)
  (6R)-5,10-methylene-5,6,7,8-tetrahydrofolate + glycine + H2O = (6S)-5,6,7,8-tetrahydrofolate + L-serine [RHEA:15481]
Member: methylenetetrahydrofolate reductase (NADH) (EC 1.5.1.54); methylenetetrahydrofolate reductase [NAD(P)H] (EC 1.5.1.20). Genes: BVC80_9045g31 (A0A200R392)
  (6S)-5-methyl-5,6,7,8-tetrahydrofolate + NAD(+) = (6R)-5,10-methylene-5,6,7,8-tetrahydrofolate + NADH + H(+) [RHEA:19821]
Other members. Genes: BVC80_7725g2 (A0A200Q1A3)

Pathway: tetrahydrofolate interconversion (one-carbon metabolism) in Macleaya cordata.
